Thiamine metabolism - Planococcus sp. Y42
KEGG pathway pmar00730
Organism: Planococcus sp. Y42 (Prokaryotes > Bacteria > Bacilli > Planococcus)
Projected from a reference pathway through KEGG orthologs, so not all of it need apply to this organism.
Class: Metabolism > Metabolism of cofactors and vitamins

## Thiamine salvage pathway, HMP/HET => TMP (module M00899, complete in this genome)
1. 5-(2-Hydroxyethyl)-4-methylthiazole => 4-Methyl-5-(2-phosphooxyethyl)thiazole. ATP + 5-(2-Hydroxyethyl)-4-methylthiazole <=> ADP + 4-Methyl-5-(2-phosphooxyethyl)thiazole (R04448, EC 2.7.1.50). Catalysed by hydroxyethylthiazole kinase: B0X71_08245.
2. New starting compound: 4-Amino-5-hydroxymethyl-2-methylpyrimidine => 4-Amino-2-methyl-5-(phosphooxymethyl)pyrimidine. ATP + 4-Amino-5-hydroxymethyl-2-methylpyrimidine <=> ADP + 4-Amino-2-methyl-5-(phosphooxymethyl)pyrimidine (R03471, EC 2.7.1.49). Catalysed by hydroxymethylpyrimidine/phosphomethylpyrimidine kinase: B0X71_08250.
3. 4-Amino-2-methyl-5-(phosphooxymethyl)pyrimidine => 4-Amino-5-hydroxymethyl-2-methylpyrimidine diphosphate. ATP + 4-Amino-2-methyl-5-(phosphooxymethyl)pyrimidine <=> ADP + 4-Amino-5-hydroxymethyl-2-methylpyrimidine diphosphate (R04509, EC 2.7.4.7). Catalysed by hydroxymethylpyrimidine/phosphomethylpyrimidine kinase: B0X71_08250.
4. 4-Amino-5-hydroxymethyl-2-methylpyrimidine diphosphate + 4-Methyl-5-(2-phosphooxyethyl)thiazole => Thiamin monophosphate. 4-Amino-5-hydroxymethyl-2-methylpyrimidine diphosphate + 4-Methyl-5-(2-phosphooxyethyl)thiazole <=> Diphosphate + Thiamin monophosphate (R03223, EC 2.5.1.3). Catalysed by thiamine-phosphate pyrophosphorylase: B0X71_08255.

## Further reactions
  Adenylyl-[sulfur-carrier protein] => Thiocarboxy-[sulfur-carrier protein]. [Enzyme]-S-sulfanylcysteine + Adenylyl-[sulfur-carrier protein] + Reduced acceptor <=> AMP + Thiocarboxy-[sulfur-carrier protein] + [Enzyme]-cysteine + Acceptor (R07461, EC 2.8.1.4). Catalysed by tRNA uracil 4-sulfurtransferase: B0X71_06660.
  4-Amino-5-hydroxymethyl-2-methylpyrimidine diphosphate + 2-(2-Carboxy-4-methylthiazol-5-yl)ethyl phosphate => Thiamin monophosphate. 4-Amino-5-hydroxymethyl-2-methylpyrimidine diphosphate + 2-(2-Carboxy-4-methylthiazol-5-yl)ethyl phosphate <=> Thiamin monophosphate + Diphosphate + CO2 (R10712, EC 2.5.1.3). Catalysed by thiamine-phosphate pyrophosphorylase: B0X71_08255.
  Thiamin monophosphate => Thiamine. Thiamin monophosphate + H2O <=> Thiamine + Orthophosphate (R02135, EC 3.1.3.1, 3.1.3.100). Catalysed by alkaline phosphatase: B0X71_03130, B0X71_03135, B0X71_03565, B0X71_19920, B0X71_19935, B0X71_08935; ribosome biogenesis GTPase / thiamine phosphate phosphatase: B0X71_12165, B0X71_05095.
  Thiamine => Thiamin diphosphate. ATP + Thiamine <=> AMP + Thiamin diphosphate (R00619, EC 2.7.6.2). Catalysed by thiamine pyrophosphokinase: B0X71_12155.
  Thiamin diphosphate => Thiamin monophosphate. Thiamin diphosphate + H2O <=> Thiamin monophosphate + Orthophosphate (R00615, EC 3.6.1.-). Catalysed by ribosome biogenesis GTPase / thiamine phosphate phosphatase: B0X71_12165, B0X71_05095.
  Thiamin diphosphate => Thiamin triphosphate. Thiamin diphosphate + ADP <=> Thiamin triphosphate + AMP (R11319, EC 2.7.4.3). Catalysed by adenylate kinase: B0X71_00730.
  D-Glyceraldehyde 3-phosphate + Pyruvate => 1-Deoxy-D-xylulose 5-phosphate. Pyruvate + D-Glyceraldehyde 3-phosphate <=> 1-Deoxy-D-xylulose 5-phosphate + CO2 (R05636, EC 2.2.1.7). Catalysed by 1-deoxy-D-xylulose-5-phosphate synthase: B0X71_07925.
  [Enzyme]-cysteine + L-Cysteine => [Enzyme]-S-sulfanylcysteine. [Enzyme]-cysteine + L-Cysteine <=> [Enzyme]-S-sulfanylcysteine + L-Alanine (R07460, EC 2.8.1.7). Catalysed by cysteine desulfurase: B0X71_06655, B0X71_07385.

## Modules complete in this genome
  Thiamine salvage pathway, HMP/HET => TMP (M00899)
